One subsystem of EMBL GEMs Cribrihabitans marinus DSM 29340, a genome-scale metabolic model of Cribrihabitans marinus DSM 29340: 26 reactions and 15 genes.
The model file names no subsystems; reactions are grouped by the subsystem or pathway that their identifiers have in BiGG, VMH, KEGG or MetaCyc, so a group may be only a fragment of its pathway.

reaction | equation | compartment | EC | gene rule | PMID
Acetaldehyde reversible transport | Acetaldehyde [extracellular space] <-> Acetaldehyde [cytosol] | several | - | none (spontaneous) | -
L alanine reversible transport via proton symport | L-Alanine [extracellular space] + H+ [extracellular space] <-> L-Alanine [cytosol] + H+ [cytosol] | several | - | WP_092363192.1 | -
Alanine-Sodium symporter | L-Alanine [extracellular space] + Sodium [extracellular space] -> L-Alanine [cytosol] + Sodium [cytosol] | several | - | WP_092363192.1 | -
L arganine reversible transport via proton symport | L-Arginine [extracellular space] + H+ [extracellular space] -> L-Arginine [cytosol] + H+ [cytosol] | several | - | WP_092361402.1 | -
ARGtiDF | L-Arginine [extracellular space] <-> L-Arginine [cytosol] | several | - | WP_092366144.1 | -
Benzoate transport (diffusion) | Benzoate [extracellular space] <-> Benzoate [cytosol] | several | - | none (spontaneous) | -
CO2 transporter via diffusion | CO2 [extracellular space] <-> CO2 [cytosol] | several | - | none (spontaneous) | -
Deoxyribose transport via ABC system | ATP [cytosol] + H2O [cytosol] + Deoxyribose [extracellular space] -> ADP [cytosol] + H+ [cytosol] + Phosphate [cytosol] + Deoxyribose [cytosol] | several | - | - | -
Ethanolamine transport via diffusion  extracellular | Ethanolamine [extracellular space] <-> Ethanolamine [cytosol] | several | - | - | -
Glycine reversible transport via proton symport | Glycine [extracellular space] + H+ [extracellular space] <-> Glycine [cytosol] + H+ [cytosol] | several | - | WP_092363192.1 | -
H2O transport via diffusion | H2O [extracellular space] <-> H2O [cytosol] | several | - | WP_092363475.1 (can also be spontaneous) | -
H2St | Hydrogen sulfide [extracellular space] <-> Hydrogen sulfide [cytosol] | several | - | none (spontaneous) | -
Potassium reversible transport  via proton symport | H+ [extracellular space] + Potassium [extracellular space] -> H+ [cytosol] + Potassium [cytosol] | several | - | WP_092362244.1 or WP_092362788.1 | -
Lactose transport via proton symport | H+ [extracellular space] + Lactose [extracellular space] <-> H+ [cytosol] + Lactose [cytosol] | several | - | - | -
LYStiDF | L-Lysine [extracellular space] <-> L-Lysine [cytosol] | several | - | WP_092366144.1 | -
Mannose-6-phosphate transport via phosphate antiport | 2 Phosphate [cytosol] + D-Mannose 6-phosphate [extracellular space] -> D-Mannose 6-phosphate [cytosol] + 2 Phosphate [extracellular space] | several | - | - | -
Nicotinic acid transport | Nicotinate [extracellular space] -> Nicotinate [cytosol] | several | - | - | -
Sodium proton antiporter  HNA is 11 | Sodium [cytosol] + H+ [extracellular space] -> H+ [cytosol] + Sodium [extracellular space] | several | - | WP_092367021.1 or WP_092367024.1 or WP_092367028.1 or WP_092367037.1 or WP_092367234.1 | -
Nicotinamide acid uptake | Nicotinamide [extracellular space] -> Nicotinamide [cytosol] | several | - | - | -
Ammonia reversible transport | Ammonium [extracellular space] <-> Ammonium [cytosol] | several | - | WP_092367778.1 (can also be spontaneous) | -
O2 transport  diffusion | O2 [extracellular space] <-> O2 [cytosol] | several | - | none (spontaneous) | -
Ornithine transport via diffusion | Ornithine [extracellular space] <-> Ornithine [cytosol] | several | - | WP_092366144.1 | -
Phosphate reversible transport via symport | H+ [extracellular space] + Phosphate [extracellular space] <-> H+ [cytosol] + Phosphate [cytosol] | several | - | WP_092362555.1 | -
Pyridoxine transport via diffusion | Pyridoxine [extracellular space] <-> Pyridoxine [cytosol] | several | - | - | -
SO4t4 2 | 2 Sodium [extracellular space] + Sulfate [extracellular space] -> 2 Sodium [cytosol] + Sulfate [cytosol] | several | - | WP_092366067.1 | -
Spermidine transport out via proton antiport | Spermidine [cytosol] + H+ [extracellular space] -> H+ [cytosol] + Spermidine [extracellular space] | several | - | WP_092370298.1 | -

Subsystem: Transport, extracellular